Protein modification > lipidation > glycophosphatidylinositol (GPI) anchor addition > GPI remodeling
Manihot esculenta, MapMan bin assignment (MapMan store resource 540)

Identifier: 18.3.4.3
Parent bin: Protein modification > lipidation > glycophosphatidylinositol (GPI) anchor addition
Child terms with annotated genes: Protein modification > lipidation > glycophosphatidylinositol (GPI) anchor addition > GPI remodeling > ethanolamine phosphate transferase (PGAP5) (1)

Protein modification > lipidation > glycophosphatidylinositol (GPI) anchor addition > GPI remodeling > ethanolamine phosphate transferase (PGAP5) (1):
- LOC110626844 (uncharacterized protein C630.12)
